Organism: Arabidopsis lyrata
Source: PlantRegMap
Method: promoter motif matches that lie in conserved elements or pass the FunTFBS conservation filter

Targets with a functional binding site (FunTFBS) (60):
311711, 315523, 315656, 332733, 333040, 337099, 346489, 355122, 359113, 470824, 471721, 471723, 472929, 473267, 474229, 474887, 474982, 475593, 477317, 478823, 480112, 481588, 483704, 483929, 485074,
487077, 487641, 487673, 488888, 489838, 490713, 490875, 492588, 494014, 495501, 495970, 495972, 497281, 887514, 888198, 889125, 891555, 898746, 900198, 901295, 906822, 915341, 918785, 922817, 929145,
935176, 936577, 938200, 939340, 939601, 940881, 941545, 943517, 946507, 948136

Targets with a motif in a conserved element (133):
473229, 947868, 470323, 485048, 934717, 490786, 319696, 491730, 903841, 938451, 491183, 481524, 475879, 930466, 909435, 478478, 493966, 487072, 951357, 479917, 327172, 922939, 341506, 944252, 487745,
487073, 484226, 938635, 483883, 488476, 943598, 939592, 919129, 940949, 355871, 495815, 358332, 322830, 929016, 912549, 490975, 483793, 931009, 492293, 471134, 940295, 471034, 476192, 494872, 490426,
940697, 316284, 470596, 927178, 494659, 487448, 313369, 478791, 943031, 490663, 485991, 491017, 929155, 496014, 488873, 892520, 929590, 495559, 934924, 482558, 488176, 950262, 325180, 930245, 488871,
329832, 471033, 488305, 470079, 473816, 345557, 471984, 331952, 936424, 485370, 485350, 492304, 946038, 479910, 472133, 491776, 909169, 479215, 926473, 483235, 949616, 479428, 903949, 947013, 477452,
495889, 483175, 926472, 487340, 481105, 496977, 327171, 484745, 482377, 488300, 926710, 951151, 486992, 471036, 945018, 915224, 950147, 496693, 496651, 493037, 476803, 472677, 470597, 359205, 474095,
481085, 333145, 497036, 473529, 489189, 481213, 922003, 474991

Regulon: 477445 targets
